Disease: familial nephrotic syndrome
Species: Mus musculus
Database: Rat Genome Database disease ontology annotations
Description: A nephrotic syndrome that has material basis in genetic mutations.
Identifier: DOID:2590
Synonyms: CNF; congenital nephrosis; congenital nephrotic syndrome; genetic nephrotic syndrome; hereditary nephrotic syndrome; hereditary nephrotic syndromes
Parent terms: is a monogenic disease; is a nephrotic syndrome
Child terms with annotated genes: nephrotic syndrome type 26 (1); nephrotic syndrome type 24 (1); nephrotic syndrome type 20 (1); RENI syndrome (1); nephrotic syndrome type 15 (1); nephrotic syndrome type 16 (1); nephrotic syndrome type 2 (21); nephrotic syndrome type 13 (1); nephrotic syndrome type 3 (1); nephrotic syndrome type 4 (1); nephrotic syndrome type 6 (1); nephrotic syndrome type 11 (1); nephrotic syndrome type 10 (1); nephrotic syndrome type 12 (2); nephrotic syndrome type 7 (1); nephrotic syndrome type 8 (1); nephrotic syndrome type 1 (12); nephrotic syndrome type 9 (1); nephrotic syndrome type 17 (1); nephrotic syndrome type 18 (1); nephrotic syndrome type 19 (1); nephrotic syndrome type 23 (1); nephrotic syndrome type 21 (1); nephrotic syndrome type 22 (1); Congenital Nephrotic Syndrome with or without Ocular Abnormalities (3)
Evidence codes: ISO sequence orthology

Genes annotated directly (2):
- Lamb2 (laminin, beta 2): ISO from ClinVar PMID:25741868
- Nphs2 (nephrosis 2, podocin): ISO from ClinVar PMID:10742096; ISO from ClinVar PMID:11805166

Further genes annotated to more specific terms (45):
Nup85, Col4a5, Ccl11, Mmp1a, Nr3c1, Ppp2r5d, Anxa5, Tbc1d8b, Smarcal1, Nup133, Axdnd1, Dgke, Emp2, Magi2, Trpc6, Coq8b, Nup107, Nphs1, Xpo5, Spink1, Fat1, Pla2g7, Wt1, Lama5, Bmp7,
Nup205, Kirrel2, Crb2, Daam2, Kank2, Ttc21b, Apoe, Sgpl1, Avil, Kirrel1, Nos1ap, Alg1, Nup93, Pkd1, Nup160, Col4a4, Ren1, Plce1, Ptpro, Arhgdia
